One subsystem of AGORA2 Noviherbaspirillum massiliense JC206, a genome-scale metabolic model of Noviherbaspirillum massiliense JC206, version 2.01: 15 reactions and 15 genes.
Reactions are grouped by the subsystem they have in other AGORA2 strains.

1. Adenosylhomocysteinase, EC 3.3.1.1
   S-Adenosyl-L-homocysteine + H2O <=> Adenosine + L-homocysteine  (cytoplasm)
   Genes: Noviherbaspirillum_massiliense_JC206.RAST.CDS.2779

2. O-Acetyl-L-homoserine acetate-lyase, EC 2.5.1.49
   O-Acetyl-L-homoserine + Reduced thioredoxin + thiosulfate(2-) <=> Acetate + H+ + L-homocysteine + Sulfite + Oxidized thioredoxin  (cytoplasm)
   Genes: Noviherbaspirillum_massiliense_JC206.RAST.CDS.2078 or Noviherbaspirillum_massiliense_JC206.RAST.CDS.3248 or Noviherbaspirillum_massiliense_JC206.RAST.CDS.2058

3. cysteine synthase (Thiosulfate), EC 2.5.1.47
   O-Acetyl-L-serine + Reduced thioredoxin + thiosulfate(2-) <=> Acetate + L-cysteine + H+ + Sulfite + Oxidized thioredoxin  (cytoplasm)
   Genes: Noviherbaspirillum_massiliense_JC206.RAST.CDS.808

4. Cysteine Desulfhydrase, EC 4.4.1.1
   L-cysteine + H2O => Hydrogen sulfide + Ammonium + Pyruvate  (cytoplasm)
   Genes: Noviherbaspirillum_massiliense_JC206.RAST.CDS.1758

5. O-acetylhomoserine (thiol)-lyase, EC 2.5.1.49
   O-Acetyl-L-homoserine + Hydrogen sulfide => Acetate + H+ + L-homocysteine  (cytoplasm)
   Genes: Noviherbaspirillum_massiliense_JC206.RAST.CDS.2078 or Noviherbaspirillum_massiliense_JC206.RAST.CDS.3248 or Noviherbaspirillum_massiliense_JC206.RAST.CDS.2058

6. 5-MethyltetrahydrofolateL-homocysteine S-methyltransferase, EC 2.1.1.13
   5-Methyltetrahydrofolate + L-homocysteine <=> H+ + L-methionine + 5,6,7,8-Tetrahydrofolate  (cytoplasm)
   Genes: Noviherbaspirillum_massiliense_JC206.RAST.CDS.2906

7. Methionine Adenosyltransferase, EC 2.5.1.6
   ATP + H2O + L-methionine => S-Adenosyl-L-methionine + phosphate + Diphosphate  (cytoplasm)
   Genes: Noviherbaspirillum_massiliense_JC206.RAST.CDS.2781

8. L-methionine-S-oxide reductase, reversible, EC 1.8.4.13, 1.8.4.14
   L-Methionine Sulfoxide + Reduced thioredoxin <=> H2O + L-methionine + Oxidized thioredoxin  (cytoplasm)
   Genes: Noviherbaspirillum_massiliense_JC206.RAST.CDS.2445 or Noviherbaspirillum_massiliense_JC206.RAST.CDS.4012

9. cysteine synthase, EC 2.5.1.47
   O-Acetyl-L-serine + Hydrogen sulfide => Acetate + L-cysteine + H+  (cytoplasm)
   Genes: Noviherbaspirillum_massiliense_JC206.RAST.CDS.808 or Noviherbaspirillum_massiliense_JC206.RAST.CDS.2402

10. O-succinylhomoserine lyase (H2S), irreversible, EC 4.2.99.9
   Hydrogen sulfide + O-Succinyl-L-homoserine => H+ + L-homocysteine + Succinate  (cytoplasm)
   Genes: Noviherbaspirillum_massiliense_JC206.RAST.CDS.3248 or Noviherbaspirillum_massiliense_JC206.RAST.CDS.2078 or Noviherbaspirillum_massiliense_JC206.RAST.CDS.2058

11. S-adenosylhomocysteine nucleosidase reversible, EC 3.2.2.9
   S-Adenosyl-L-homocysteine + H2O <=> Adenine + S-Ribosyl-L-homocysteine  (cytoplasm)
   Genes: Noviherbaspirillum_massiliense_JC206.RAST.CDS.537 and Noviherbaspirillum_massiliense_JC206.RAST.CDS.537

12. cystathionine b-lyase, EC 4.4.1.8
   L-cystathionine + H2O => L-homocysteine + Ammonium + Pyruvate  (cytoplasm)
   Genes: Noviherbaspirillum_massiliense_JC206.RAST.CDS.1758

13. homoserine O-trans-acetylase, EC 2.3.1.31
   Acetyl-CoA + L-homoserine <=> O-Acetyl-L-homoserine + CoA  (cytoplasm)
   Genes: Noviherbaspirillum_massiliense_JC206.RAST.CDS.2871

14. RE3009C
   Phosphoadenosine phosphosulfate + Reduced thioredoxin => 2 H+ + adenosine 3,5-bismonophosphate(4-) + Sulfite + Oxidized thioredoxin  (cytoplasm)
   Genes: Noviherbaspirillum_massiliense_JC206.RAST.CDS.2180 and Noviherbaspirillum_massiliense_JC206.RAST.CDS.2180

15. Serine acetyltransferase (EC 2.3.1.30)
   Acetyl-CoA + L-serine => O-Acetyl-L-serine + CoA  (cytoplasm)
   Genes: Noviherbaspirillum_massiliense_JC206.RAST.CDS.1888

Subsystem: Methionine and cysteine metabolism